Phosphatidylglycerol biosynthesis in Papilio machaon

Class: Phospholipid metabolism. Proteins placed by automatic annotation (unreviewed entries).

Sub-pathway: phosphatidylglycerol from CDP-diacylglycerol
Step 1 of 2: CDP-diacylglycerol--glycerol-3-phosphate 1-phosphatidyltransferase (EC 2.7.8.5). Genes: RR48_07832 (A0A194QTH9)
  a CDP-1,2-diacyl-sn-glycerol + sn-glycerol 3-phosphate = a 1,2-diacyl-sn-glycero-3-phospho-(1'-sn-glycero-3'-phosphate) + CMP + H(+) [RHEA:12593]
